A KEGG organism pathway
Organism: Neoasaia chiangmaiensis (Prokaryotes > Bacteria > Alphaproteobacteria > Neoasaia)
Projected from a reference pathway through KEGG orthologs, so not all of it need apply to this organism.

## Reaction sequence 1 (genes listed for only part of it)
1) Pyruvate => (R)-2-Methylmalate. Reaction R07399. No gene is listed for this step.
2) (R)-2-Methylmalate <=> 2-Methylmaleate. (R)-2-Methylmalate <=> 2-Methylmaleate + H2O (R03896, EC 4.2.1.35). Catalysed by 3-isopropylmalate/(R)-2-methylmalate dehydratase large subunit: A0U93_05670; 3-isopropylmalate/(R)-2-methylmalate dehydratase small subunit: A0U93_05665.
3) 2-Methylmaleate <=> D-erythro-3-Methylmalate. 2-Methylmaleate + H2O <=> D-erythro-3-Methylmalate (R03898, EC 4.2.1.35). Catalysed by 3-isopropylmalate/(R)-2-methylmalate dehydratase large subunit: A0U93_05670; 3-isopropylmalate/(R)-2-methylmalate dehydratase small subunit: A0U93_05665.
4) D-erythro-3-Methylmalate <=> 2-Oxobutanoate. 2-Oxobutanoate + CO2 + NADH + H+ <=> D-erythro-3-Methylmalate + NAD+ (R00994, EC 1.1.1.85). Catalysed by 3-isopropylmalate dehydrogenase: A0U93_05660.

## Further reactions
- Pyruvate => (S)-2-Acetolactate. (S)-2-Acetolactate + CO2 <=> 2 Pyruvate (R00226, EC 2.2.1.6). Catalysed by acetolactate synthase I/II/III large subunit: A0U93_05185, A0U93_13395; acetolactate synthase I/III small subunit: A0U93_13400.

Name of this pathway: C5-Branched dibasic acid metabolism - Neoasaia chiangmaiensis
KEGG pathway nch00660
Class: Metabolism > Carbohydrate metabolism
